Triacylglycerol biosynthesis in Pocillopora damicornis

Class: Glycerolipid metabolism. Proteins placed by automatic annotation (unreviewed entries).

Member: diacylglycerol O-acyltransferase (EC 2.3.1.20); long-chain-alcohol O-fatty-acyltransferase (EC 2.3.1.75). Genes: pdam_00018036 (A0A3M6TC32), pdam_00018574 (A0A3M6UVZ4), pdam_00003498 (A0A3M6V4R5)
  an acyl-CoA + a 1,2-diacyl-sn-glycerol = a triacyl-sn-glycerol + CoA [RHEA:10868]
  a long chain fatty alcohol + a fatty acyl-CoA = a long-chain alcohol wax ester + CoA [RHEA:38443]
